UMP biosynthesis via salvage pathway in Brevibacterium rongguiense

Class: Pyrimidine metabolism. Proteins placed by automatic annotation (unreviewed entries).

Sub-pathway: UMP from uracil
Step 1 of 1: uracil phosphoribosyltransferase (EC 2.4.2.9). Genes: upp (GSY69_07790, A0A6N9H756)
  UMP + diphosphate = 5-phospho-alpha-D-ribose 1-diphosphate + uracil [RHEA:13017]

Sub-pathway: UMP from uridine
Step 1 of 1: uridine/cytidine kinase (EC 2.7.1.48). Genes: GSY69_07895 (A0A6N9H781)
  uridine + ATP = UMP + ADP + H(+) [RHEA:16825]
  cytidine + ATP = CMP + ADP + H(+) [RHEA:24674]
